Protein homeostasis > ubiquitin-proteasome system > membrane-associated protein degradation > chloroplast-associated protein degradation (CHLORAD) > protein retrotranslocase (SP2)
Carpinus fangiana, MapMan bin assignment (PLAZA 5.0)

Identifier: 19.2.4.3.2
Parent bin: Protein homeostasis > ubiquitin-proteasome system > membrane-associated protein degradation > chloroplast-associated protein degradation (CHLORAD)

Genes assigned to this bin (1):
- Cfa010184
